ADP-L-glycero-beta-D-manno-heptose biosynthesis in Pigmentiphaga litoralis

Class: Nucleotide-sugar biosynthesis. Proteins placed by automatic annotation (unreviewed entries).

Sub-pathway: ADP-L-glycero-beta-D-manno-heptose from D-glycero-beta-D-manno-heptose 7-phosphate
Step 4 of 4: ADP-glyceromanno-heptose 6-epimerase (EC 5.1.3.20). Genes: hldD (FHW18_005302, A0A7Y9IZJ7)
  ADP-D-glycero-beta-D-manno-heptose = ADP-L-glycero-beta-D-manno-heptose [RHEA:17577]
